One subsystem of 1848904.3 (emmamglass/ProbioticsAndWomensHealth), a genome-scale metabolic model of Capnocytophaga stomatis: 13 reactions and 9 genes.
The model file names no subsystems; reactions are grouped by the subsystem or pathway that their identifiers have in BiGG, VMH, KEGG or MetaCyc, so a group may be only a fragment of its pathway.
Identifiers like fmo:C4N19_01830 are KEGG genes, often of other species, which seem to stand in for this genome's matching genes.

- H2O + GTP -> Formamidopyrimidine nucleoside triphosphate + H+ in the cytosol. Gtp 8,9-Hydrolase (EC 3.5.4.16), encoded by fmo:C4N19_01830 or csto:CGC58_09300.
- H2O + Formamidopyrimidine nucleoside triphosphate <-> 2,5-Diaminopyrimidine nucleoside triphosphate + Formate + H+ in the cytosol. Formamidopyrimidine Nucleoside Triphosphate Amidohydrolase (EC 3.5.4.16), encoded by fmo:C4N19_01830 or csto:CGC58_09300.
- 2,5-Diaminopyrimidine nucleoside triphosphate <-> 2,5-Diamino-6-(5'-triphosphoryl-3',4'-trihydroxy-2'-oxopentyl)- amino-4-oxopyrimidine in the cytosol. 2,5-Diaminopyrimidine Nucleoside Triphosphate Mutase (EC 3.5.4.16), encoded by fmo:C4N19_01830 or csto:CGC58_09300.
- 2,5-Diamino-6-(5'-triphosphoryl-3',4'-trihydroxy-2'-oxopentyl)- amino-4-oxopyrimidine -> 7,8-Dihydroneopterin 3'-triphosphate + H2O in the cytosol. 2-Amino-4-Hydroxy-6-(Erythro-1,2,3-Trihydroxypropyl) Dihydropteridine Triphosphate Hydrolase (EC 3.5.4.16), encoded by fmo:C4N19_01830 or csto:CGC58_09300.
- 7,8-Dihydroneopterin 3'-triphosphate <-> Triphosphate + 6-Pyruvoyltetrahydropterin in the cytosol. 2-Amino-4-Hydroxy-6-(Erythro-1,2,3-Trihydroxypropyl) Dihydropteridine Triphosphate Lyase (EC 4.2.3.12), encoded by csto:CGC58_05920.
- H2O + 7,8-Dihydroneopterin 3'-triphosphate <-> 2-amino-4-oxo-3,4,5,6,7,8-hexahydropteridine-6-carboxylate + H+ + Acetaldehyde + Triphosphate in the cytosol. 7,8-Dihydroneopterin 3'-Triphosphate Acetaldehyde-Lyase (6-Carboxy-5,6,7,8-Tetrahydropterin And Triphosphate-Forming) (EC 4.1.2.50), encoded by csto:CGC58_05920.
- 3 H2O + 7,8-Dihydroneopterin 3'-triphosphate -> 3 Phosphate + 2 H+ + Dihydroneopterin in the cytosol. 2-Amino-4-Hydroxy-6-(Erythro-1,2,3-Trihydroxypropyl) Dihydropteridine Triphosphate Phosphohydrolase (Alkaline Optimum) (EC 3.1.3.1), encoded by csto:CGC58_06680.
- Dihydroneopterin <-> Glycolaldehyde + 6-hydroxymethyl dihydropterin in the cytosol. Dihydroneopterin Aldolase (EC 4.1.2.25), encoded by csto:CGC58_06850.
- 6-hydroxymethyl dihydropterin + ABEE <-> H2O + Dihydropteroate in the cytosol. 2-Amino-4-hydroxy-6-hydroxymethyl-7,8-dihydropteridine:4- (EC 2.5.1.15), encoded by csto:CGC58_02075.
- ATP + L-Glutamate + Dihydropteroate -> ADP + Phosphate + H+ + Dihydrofolate in the cytosol. 7,8-dihydrofolate synthetase (EC 6.3.2.12, 6.3.2.17), encoded by csto:CGC58_11160.
- ABEE + 2-Amino-4-hydroxy-6-hydroxymethyl-7-8-dihydropteridinediphosphate -> Dihydropteroate + PPi in the cytosol. (2-amino-4-hydroxy-7,8-dihydropteridin-6-yl)methyl-diphosphate:4-aminobenzoate 2-amino-4-hydroxydihydropteridine-6-methenyltransferase (EC 2.5.1.15), encoded by csto:CGC58_02075.
- L-Glutamine + Chorismate <-> ADC + L-Glutamate in the cytosol. Aminodeoxychorismate Synthase (EC 2.6.1.85), encoded by csto:CGC58_03470.
- H2O + GTP -> 8-amino-2,12,12-trihydroxy-4,4a,5a,6,9,10,11,11a,12,12a-decahydro-[1,3,2]dioxaphosphinino[4',5':5,6]pyrano[3,2-g]pteridine 2-oxide + PPi + H+ in the cytosol. Molybdenum Cofactor Biosynthesis Protein 1 (EC 4.1.99.18), encoded by kol:Kole_0702.

Genes: fmo:C4N19_01830, csto:CGC58_09300, csto:CGC58_02075, csto:CGC58_03470, csto:CGC58_05920, csto:CGC58_06850, csto:CGC58_06680, csto:CGC58_11160, kol:Kole_0702

Subsystem: Folate biosynthesis